L-leucine biosynthesis in Naumannella cuiyingiana

Class: Amino-acid biosynthesis. Proteins placed by automatic annotation (unreviewed entries).

Sub-pathway: L-leucine from 3-methyl-2-oxobutanoate
Step 1 of 4: 2-isopropylmalate synthase (EC 2.3.3.13). Genes: leuA (GGQ54_000511, A0A7Z0IJY6)
  3-methyl-2-oxobutanoate + acetyl-CoA + H2O = (2S)-2-isopropylmalate + CoA + H(+) [RHEA:21524]
Step 2 of 4: 3-isopropylmalate dehydratase (EC 4.2.1.33). Genes: leuC (GGQ54_003039, A0A7Z0DBC9), leuD (GGQ54_003040, A0A7Z0DBX2)
  (2R,3S)-3-isopropylmalate = (2S)-2-isopropylmalate [RHEA:32287]
Step 4 of 4: branched-chain-amino-acid transaminase (EC 2.6.1.42). Genes: GGQ54_003023 (A0A7Z0DBW7)
  L-valine + 2-oxoglutarate = 3-methyl-2-oxobutanoate + L-glutamate [RHEA:24813]
  L-leucine + 2-oxoglutarate = 4-methyl-2-oxopentanoate + L-glutamate [RHEA:18321]
  L-isoleucine + 2-oxoglutarate = (S)-3-methyl-2-oxopentanoate + L-glutamate [RHEA:24801]
